# Starch and sucrose metabolism - Halomonas beimenensis
KEGG pathway hbe00500
Organism: Halomonas beimenensis (Prokaryotes > Bacteria > other Gammaproteobacteria > Halomonas)
Derived from the reference map by orthology, which does not show that the pathway is active here.
Class: Metabolism > Carbohydrate metabolism

[Reactions]
* D-Glucose 1-phosphate => UDP-glucose. UTP + D-Glucose 1-phosphate <=> Diphosphate + UDP-glucose (R00289, EC 2.7.7.9). Catalysed by UTP--glucose-1-phosphate uridylyltransferase: BEI_1853.
* D-Glucose 1-phosphate <=> D-Glucose 6-phosphate (R08639, EC 5.4.2.2). Catalysed by phosphomannomutase / phosphoglucomutase: BEI_3245.
* D-Glucose => D-Glucose 6-phosphate. ATP + D-Glucose <=> ADP + D-Glucose 6-phosphate (R00299, EC 2.7.1.2). Catalysed by glucokinase: glk (BEI_2902).
* D-Glucose 6-phosphate <=> D-Fructose 6-phosphate (R00771, EC 5.3.1.9). Catalysed by glucose-6-phosphate isomerase: BEI_0154, BEI_2797, BEI_2910.
* Maltose => D-Glucose. Maltose + H2O <=> 2 D-Glucose (R00028, EC 3.2.1.20). Catalysed by alpha-glucosidase: malZ1 (BEI_0498), malZ2 (BEI_2972), malZ3 (BEI_2975).
* Sucrose => D-Glucose + D-Fructose. Sucrose + H2O <=> D-Fructose + D-Glucose (R00801, EC 3.2.1.20). Catalysed by alpha-glucosidase: malZ1, malZ2, malZ3.
* D-Fructose => D-Fructose 6-phosphate. ATP + D-Fructose <=> ADP + D-Fructose 6-phosphate (R00760, EC 2.7.1.4). Catalysed by fructokinase: BEI_2905.
